Organism: Homo sapiens
Evidence: text mining, prediction, high-throughput screens or automatic expansion of pathway diagrams; not curated as such by hand

Text-mined or predicted regulation:
- KLF5 (Krueppel-like factor 5) induces transcription of [this gene product] [ExTRI; PMID 10417400]
- TP53 (Cellular tumor antigen p53) induces transcription of [this gene product] [ExTRI; PMID 9651310]
- VDR (Vitamin D3 receptor) induces transcription of [this gene product] [GEREDB; PMID 19014932]
- Transcription factors without a cited paper, each regulates transcription of [this gene product]: ETS1, FOS, SPI1 [PAZAR, DoRothEA confidence D]

Target: GZMA
Identifier: P12544
Protein name: Granzyme A